L-lysine biosynthesis via DAP pathway in Succinatimonas hippei YIT 12066

Class: Amino-acid biosynthesis. Proteins placed by automatic annotation (unreviewed entries).

Sub-pathway: (S)-tetrahydrodipicolinate from L-aspartate
Step 1 of 4: aspartate kinase (EC 2.7.2.4). Genes: HMPREF9444_02002 (E8LMK9)
  L-aspartate + ATP = 4-phospho-L-aspartate + ADP [RHEA:23776]
Step 1 of 4: aspartate kinase (EC 2.7.2.4); homoserine dehydrogenase (EC 1.1.1.3). Genes: HMPREF9444_00553 (E8LIK2)
  L-aspartate + ATP = 4-phospho-L-aspartate + ADP [RHEA:23776]
  L-homoserine + NADP(+) = L-aspartate 4-semialdehyde + NADPH + H(+) [RHEA:15761]
  L-homoserine + NAD(+) = L-aspartate 4-semialdehyde + NADH + H(+) [RHEA:15757]
Step 2 of 4: aspartate-semialdehyde dehydrogenase (EC 1.2.1.11). Genes: asd (HMPREF9444_01492, E8LL85)
  L-aspartate 4-semialdehyde + phosphate + NADP(+) = 4-phospho-L-aspartate + NADPH + H(+) [RHEA:24284]
Step 3 of 4: 4-hydroxy-tetrahydrodipicolinate synthase (EC 4.3.3.7). Genes: dapA (HMPREF9444_00825, E8LJE8), dapA (HMPREF9444_00886, E8LJK7)
  L-aspartate 4-semialdehyde + pyruvate = (2S,4S)-4-hydroxy-2,3,4,5-tetrahydrodipicolinate + H2O + H(+) [RHEA:34171]
Step 4 of 4: 4-hydroxy-tetrahydrodipicolinate reductase (EC 1.17.1.8). Genes: dapB (HMPREF9444_01946, E8LMF8)
  (S)-2,3,4,5-tetrahydrodipicolinate + NAD(+) + H2O = (2S,4S)-4-hydroxy-2,3,4,5-tetrahydrodipicolinate + NADH + H(+) [RHEA:35323]
  (S)-2,3,4,5-tetrahydrodipicolinate + NADP(+) + H2O = (2S,4S)-4-hydroxy-2,3,4,5-tetrahydrodipicolinate + NADPH + H(+) [RHEA:35331]

Sub-pathway: LL-2,6-diaminopimelate from (S)-tetrahydrodipicolinate (succinylase route)
Step 1 of 3: 2,3,4,5-tetrahydropyridine-2,6-dicarboxylate N-succinyltransferase (EC 2.3.1.117). Genes: dapD (HMPREF9444_00850, E8LJH1)
  (S)-2,3,4,5-tetrahydrodipicolinate + succinyl-CoA + H2O = (S)-2-succinylamino-6-oxoheptanedioate + CoA [RHEA:17325]
Step 3 of 3: succinyl-diaminopimelate desuccinylase (EC 3.5.1.18). Genes: HMPREF9444_01618 (E8LLK1), dapE (HMPREF9444_01789, E8LM16)
  N-succinyl-(2S,6S)-2,6-diaminopimelate + H2O = (2S,6S)-2,6-diaminopimelate + succinate [RHEA:22608]

Sub-pathway: DL-2,6-diaminopimelate from LL-2,6-diaminopimelate
Step 1 of 1: diaminopimelate epimerase (EC 5.1.1.7). Genes: dapF (HMPREF9444_00355, E8LI40)
  (2S,6S)-2,6-diaminopimelate = meso-2,6-diaminopimelate [RHEA:15393]

Sub-pathway: L-lysine from DL-2,6-diaminopimelate
Step 1 of 1: diaminopimelate decarboxylase (EC 4.1.1.20). Genes: lysA (HMPREF9444_00510, E8LIJ1)
  meso-2,6-diaminopimelate + H(+) = L-lysine + CO2 [RHEA:15101]
